AGORA2 Flavonifractor plautii ERR2221305: Terpenoid backbone biosynthesis
Organism: Flavonifractor plautii ERR2221305
11 reactions and 7 genes.

reaction | equation | compartment | EC | gene rule | PMID
DXPS: 1-deoxy-D-xylulose 5-phosphate synthase | Glyceraldehyde 3-phosphate + H+ + Pyruvate => CO2 + 1-deoxy-D-xylulose 5-phosphate | cytosol | 4.1.3.37 | ERR2221305.contigs.RAST.CDS.2607 | -
DXPRIr: 1-deoxy-D-xylulose reductoisomerase, reversible | 1-deoxy-D-xylulose 5-phosphate + H+ + NADPH <=> 2-C-methyl-D-erythritol 4-phosphate + NADP+ | cytosol | 1.1.1.267 | ERR2221305.contigs.RAST.CDS.2764 | -
MEPCT: 2-C-methyl-D-erythritol 4-phosphate cytidylyltransferase | 2-C-methyl-D-erythritol 4-phosphate + CTP + H+ => 4-(cytidine 5-diphospho)-2-C-methyl-D-erythritol + Diphosphate | cytosol | 2.7.7.60 | ERR2221305.contigs.RAST.CDS.2711 | -
CDPMEK: 4-(cytidine 5-diphospho)-2-C-methyl-D-erythritol kinase | 4-(cytidine 5-diphospho)-2-C-methyl-D-erythritol + ATP => 2-phospho-4-(cytidine 5-diphospho)-2-C-methyl-D-erythritol + ADP + H+ | cytosol | 2.7.1.148 | ERR2221305.contigs.RAST.CDS.2385 | -
MECDPS: 2-C-methyl-D-erythritol 2,4-cyclodiphosphate synthase | 2-phospho-4-(cytidine 5-diphospho)-2-C-methyl-D-erythritol => 2-C-methyl-D-erythritol 2,4-cyclodiphosphate + CMP | cytosol | 4.6.1.12 | ERR2221305.contigs.RAST.CDS.2710 | -
MECDPDH2: 2C-methyl-D-erythritol 2,4 cyclodiphosphate dehydratase | 2-C-methyl-D-erythritol 2,4-cyclodiphosphate + NADH => 1-hydroxy-2-methyl-2-(E)-butenyl 4-diphosphate + H2O + NAD+ | cytosol | 1.17.7.1 | ERR2221305.contigs.RAST.CDS.2762 | -
DMPPS: 1-hydroxy-2-methyl-2-(E)-butenyl 4-diphosphate reductase (dmpp) | 1-hydroxy-2-methyl-2-(E)-butenyl 4-diphosphate + H+ + NADH => Dimethylallyl diphosphate + H2O + NAD+ | cytosol | 1.17.1.2 | - | -
GGTT: geranylgeranyltranstransferase | 2-trans,6-trans,10-trans-geranylgeranyl diphosphate(3-) + Isopentenyl diphosphate => all-trans-Pentaprenyl diphosphate + Diphosphate | cytosol | 2.5.1.81 | ERR2221305.contigs.RAST.CDS.1725 | -
PPTT: trans-pentaprenyltranstransferase | Isopentenyl diphosphate + all-trans-Pentaprenyl diphosphate => all-trans-Hexaprenyl diphosphate + Diphosphate | cytosol | 2.5.1.90 | ERR2221305.contigs.RAST.CDS.1725 | -
HEXTT: trans-hexaprenyltranstransferase | all-trans-Hexaprenyl diphosphate + Isopentenyl diphosphate => all-trans-Heptaprenyl diphosphate + Diphosphate | cytosol | 2.5.1.30 | ERR2221305.contigs.RAST.CDS.1725 and unknown gene | -
HETT: all-trans-Heptaprenyltransferase | all-trans-Heptaprenyl diphosphate + Isopentenyl diphosphate => all-trans-Octaprenyl diphosphate + Diphosphate | cytosol | 2.5.1.90 | - | -

Genes: ERR2221305.contigs.RAST.CDS.2385, ERR2221305.contigs.RAST.CDS.2764, ERR2221305.contigs.RAST.CDS.2607, ERR2221305.contigs.RAST.CDS.1725, ERR2221305.contigs.RAST.CDS.2762, ERR2221305.contigs.RAST.CDS.2710, ERR2221305.contigs.RAST.CDS.2711